A KEGG organism pathway
Organism: Methanobrevibacter smithii (Prokaryotes > Archaea > Methanobacteriota > Methanobrevibacter)
Projected from a reference pathway through KEGG orthologs, so not all of it need apply to this organism.

[Reactions]
- Pyruvate <=> Acetyl-CoA. 2 Reduced ferredoxin + Acetyl-CoA + CO2 + 2 H+ <=> 2 Oxidized ferredoxin + Pyruvate + CoA (R01196, EC 1.2.7.1, 1.2.7.11). Catalysed by pyruvate ferredoxin oxidoreductase alpha subunit: Msm_0559; pyruvate ferredoxin oxidoreductase beta subunit: Msm_0560; pyruvate ferredoxin oxidoreductase delta subunit: Msm_0558; pyruvate ferredoxin oxidoreductase gamma subunit: Msm_0557; 2-oxoglutarate/2-oxoacid ferredoxin oxidoreductase subunit alpha: Msm_0927; 2-oxoglutarate/2-oxoacid ferredoxin oxidoreductase subunit beta: Msm_0926.
- Enzyme N6-(dihydrolipoyl)lysine <=> Enzyme N6-(lipoyl)lysine. Enzyme N6-(dihydrolipoyl)lysine + NAD+ <=> Enzyme N6-(lipoyl)lysine + NADH + H+ (R07618, EC 1.8.1.4). Catalysed by dihydrolipoyl dehydrogenase: Msm_0637.
- Pyruvate <=> Phosphoenolpyruvate. ATP + Pyruvate + H2O <=> AMP + Phosphoenolpyruvate + Orthophosphate (R00199, EC 2.7.9.2). Catalysed by pyruvate, water dikinase: Msm_0988.
- Acetate <=> Acetyl-CoA. ATP + Acetate + CoA <=> ADP + Acetyl-CoA + Orthophosphate (R00229, EC 6.2.1.13). Catalysed by acetate---CoA ligase (ADP-forming): Msm_1471.
- Acetate <=> Acetyl adenylate. ATP + Acetate <=> Diphosphate + Acetyl adenylate (R00316, EC 6.2.1.1). Catalysed by acetyl-CoA synthetase: Msm_0330.
- Acetyl adenylate <=> Acetyl-CoA. Acetyl adenylate + CoA <=> AMP + Acetyl-CoA (R00236, EC 6.2.1.1). Catalysed by acetyl-CoA synthetase: Msm_0330.
- Acetyl-CoA => Acetoacetyl-CoA. 2 Acetyl-CoA <=> CoA + Acetoacetyl-CoA (R00238, EC 2.3.1.9). Catalysed by acetyl-CoA C-acetyltransferase: Msm_1562.
- Acetyl-CoA => (R)-2-Hydroxybutane-1,2,4-tricarboxylate. Acetyl-CoA + H2O + 2-Oxoglutarate <=> (R)-2-Hydroxybutane-1,2,4-tricarboxylate + CoA (R00271, EC 2.3.3.14). Catalysed by methanogen homocitrate synthase: Msm_0722.
- Pyruvate => Oxaloacetate. ATP + Pyruvate + HCO3- <=> ADP + Orthophosphate + Oxaloacetate (R00344, EC 6.4.1.1). Catalysed by pyruvate carboxylase subunit A: Msm_0765; pyruvate carboxylase subunit B: Msm_0939.
- Acetyl-CoA => alpha-Isopropylmalate. alpha-Isopropylmalate + CoA <=> Acetyl-CoA + 3-Methyl-2-oxobutanoic acid + H2O (R01213, EC 2.3.3.13). Catalysed by 2-isopropylmalate synthase: Msm_1246.
- (S)-Malate <=> Fumarate. (S)-Malate <=> Fumarate + H2O (R01082, EC 4.2.1.2). Catalysed by fumarate hydratase subunit alpha: Msm_0447, Msm_0563; fumarate hydratase subunit beta: Msm_0929, Msm_0769.
- (R)-S-Lactoylglutathione => (R)-Lactate. (R)-S-Lactoylglutathione + H2O <=> Glutathione + (R)-Lactate (R01736, EC 3.1.2.6). Catalysed by hydroxyacylglutathione hydrolase: Msm_1097.
- (S)-Lactaldehyde => (S)-Lactate. (S)-Lactaldehyde + NAD+ + H2O <=> (S)-Lactate + NADH + H+ (R01446, EC 1.2.1.22). Catalysed by lactaldehyde dehydrogenase: Msm_0467.
- (R)-S-Lactoylglutathione <=> Methylglyoxal. (R)-S-Lactoylglutathione <=> Glutathione + Methylglyoxal (R02530, EC 4.4.1.5). Catalysed by lactoylglutathione lyase: Msm_1366.

Name of this pathway: Pyruvate metabolism - Methanobrevibacter smithii
KEGG pathway msi00620
Class: Metabolism > Carbohydrate metabolism

[Modules complete in this genome]
- Pyruvate oxidation, pyruvate => acetyl-CoA (M00307)
